EMBL GEMs Lactobacillus xiangfangensis LMG 26013: Purine metabolism
Organism: Lactobacillus xiangfangensis LMG 26013
3 reactions and 2 genes.
The model file names no subsystems; reactions are grouped by the subsystem or pathway that their identifiers have in BiGG, VMH, KEGG or MetaCyc, so a group may be only a fragment of its pathway.

reaction | equation | compartment | EC | gene rule | PMID
Allantoin transport in via proton symport | Allantoin [extracellular space] + H+ [extracellular space] <=> Allantoin [cytosol] + H+ [cytosol] | several | - | - | -
Deoxyadenosine kinase | ATP + Deoxyadenosine => ADP + DAMP + H+ | cytosol | 2.7.1.76 | WP_057705824.1 | -
Nucleoside diphosphate kinase  ATPIDP | ATP + IDP => ADP + ITP | cytosol | 2.7.4.6 | WP_057706272.1 | -